Organism: Arabidopsis thaliana
Source: MapMan bin assignment (PLAZA 5.0)

Genes assigned to this bin (1):
- ORC4 (origin recognition complex subunit 4)

MapMan bin: Cell cycle organisation > DNA replication > preinitiation > origin recognition complex > component ORC4
Identifier: 13.2.1.1.4
Parent bin: Cell cycle organisation > DNA replication > preinitiation > origin recognition complex
